# Thhalv10028806m.g targets

Organism: Eutrema salsugineum
Source: PlantRegMap
Method: promoter motif matches that lie in conserved elements or pass the FunTFBS conservation filter

Targets with a functional binding site (FunTFBS) (26):
Thhalv10000217m.g, Thhalv10000386m.g, Thhalv10003241m.g, Thhalv10003634m.g, Thhalv10003894m.g, Thhalv10004415m.g, Thhalv10005957m.g, Thhalv10005967m.g, Thhalv10007497m.g, Thhalv10010122m.g, Thhalv10010482m.g, Thhalv10010606m.g, Thhalv10012540m.g, Thhalv10014724m.g, Thhalv10015145m.g, Thhalv10016195m.g, Thhalv10016568m.g, Thhalv10016727m.g, Thhalv10017394m.g, Thhalv10018459m.g, Thhalv10019146m.g, Thhalv10019204m.g, Thhalv10020294m.g, Thhalv10021442m.g, Thhalv10021855m.g,
Thhalv10026171m.g

Targets with a motif in a conserved element (63):
Thhalv10001013m.g, Thhalv10001632m.g, Thhalv10002045m.g, Thhalv10002605m.g, Thhalv10002677m.g, Thhalv10003264m.g, Thhalv10004235m.g, Thhalv10004613m.g, Thhalv10004677m.g, Thhalv10005093m.g, Thhalv10005179m.g, Thhalv10005918m.g, Thhalv10006858m.g, Thhalv10007673m.g, Thhalv10008251m.g, Thhalv10008353m.g, Thhalv10009171m.g, Thhalv10011361m.g, Thhalv10011848m.g, Thhalv10012050m.g, Thhalv10013274m.g, Thhalv10013978m.g, Thhalv10014775m.g, Thhalv10014828m.g, Thhalv10014864m.g,
Thhalv10016429m.g, Thhalv10016551m.g, Thhalv10016642m.g, Thhalv10016729m.g, Thhalv10017393m.g, Thhalv10017822m.g, Thhalv10018225m.g, Thhalv10018683m.g, Thhalv10019285m.g, Thhalv10019293m.g, Thhalv10020528m.g, Thhalv10020829m.g, Thhalv10020875m.g, Thhalv10021129m.g, Thhalv10021539m.g, Thhalv10021708m.g, Thhalv10021806m.g, Thhalv10023716m.g, Thhalv10023950m.g, Thhalv10024015m.g, Thhalv10024262m.g, Thhalv10024661m.g, Thhalv10024980m.g, Thhalv10025494m.g, Thhalv10025556m.g,
Thhalv10025799m.g, Thhalv10026014m.g, Thhalv10026267m.g, Thhalv10026298m.g, Thhalv10026383m.g, Thhalv10026608m.g, Thhalv10026945m.g, Thhalv10027624m.g, Thhalv10028413m.g, Thhalv10028452m.g, Thhalv10028551m.g, Thhalv10029093m.g, Thhalv10029514m.g
